Acarbose and validamycin biosynthesis - Bifidobacterium dentium Bd1
KEGG pathway bde00525
Organism: Bifidobacterium dentium Bd1 (Prokaryotes > Bacteria > Actinomycetota > Bifidobacterium)
Genes are placed on KEGG's reference pathway by orthology. The organism may not use every step.
Class: Metabolism > Biosynthesis of other secondary metabolites

[Reactions]
- D-Glucose 1-phosphate => dTDP-glucose. dTTP + D-Glucose 1-phosphate <=> Diphosphate + dTDP-glucose (R02328, EC 2.7.7.24). Catalysed by glucose-1-phosphate thymidylyltransferase: rmlA (BDP_1860).
- dTDP-glucose => dTDP-4-oxo-6-deoxy-D-glucose. dTDP-glucose <=> dTDP-4-oxo-6-deoxy-D-glucose + H2O (R06513, EC 4.2.1.46). Catalysed by dTDP-glucose 4,6-dehydratase: rmlB (BDP_1862).

[Compounds on the reference map, across all species]
D-Glucose 1-phosphate; dTDP-glucose; dTDP-4-amino-4,6-dideoxy-D-glucose; Acarbose; dTDP-4-oxo-6-deoxy-D-glucose; Validamycin A; 2-epi-5-epi-Valiolone; 2-epi-5-epi-Valiolone 7-phosphate; 5-epi-Valiolone 7-phosphate; 5-epi-Valiolone; 2-Keto-5-epi-valiolone; Valienone; Valienone 7-phosphate; Salbostatin; Cetoniacytone A; Validoxylamine A; alpha-D-Sedoheptulopyranose 7-phosphate; Acarbose 7IV-phosphate; 5-epi-Valiolol 7-phosphate; 1-epi-Valienol 7-phosphate; 1,7-Diphospho-1-epi-valienol; NDP-1-epi-valienol 7-phosphate; dTDP-acarviose-7-phosphate; 1-epi-Valienol 1-phosphate; NDP-1-epi-valienol; Salbostatin 6'-phosphate; Validamine 7-phosphate; Validone 7-phosphate; Validoxylamine A 7'-phosphate; 2-Amino-5-epi-valiolone; 2-Aminovalienone; Cetoniacytone B; Validamycin B; Valienol 1-phosphate; GDP-valienol; Valienol 7-phosphate

[Related pathways]
- Pentose phosphate pathway; Amino sugar and nucleotide sugar metabolism
